Lipopolysaccharide Biosynthesis / Recycling in Arhodomonas aquaeolei DSM 8974
Subsystem of EMBL GEMs Arhodomonas aquaeolei DSM 8974, a genome-scale metabolic model of Arhodomonas aquaeolei DSM 8974. It holds 48 reactions and 23 genes.
The model file names no subsystems; reactions are grouped by the subsystem or pathway that their identifiers have in BiGG, VMH, KEGG or MetaCyc, so a group may be only a fragment of its pathway.

1. 3-deoxy -D-manno-octulosonic -acid 8-phosphate synthase (KDOPS), EC 2.5.1.55
   D-Arabinose 5-phosphate + H2O + Phosphoenolpyruvate → 3-Deoxy-D-manno-octulosonate 8-phosphate + Phosphate  (cytosol)
   Genes: WP_018718345.1

2. 3-deoxy-manno-octulosonate-8-phosphatase (KDOPP), EC 3.1.3.45
   H2O + 3-Deoxy-D-manno-octulosonate 8-phosphate → 3-Deoxy-D-manno-2-octulosonate + Phosphate  (cytosol)
   Genes: WP_018717630.1

3. 3-deoxy-manno-octulosonate cytidylyltransferase (KDOCT2), EC 2.7.7.38
   CTP + 3-Deoxy-D-manno-2-octulosonate → CMP-3-deoxy-D-manno-octulosonate + Diphosphate  (cytosol)
   Genes: WP_018716775.1

4. 3-deoxy-D-manno-octulosonic acid transferase (MOAT), EC 2.4.99.12
   CMP-3-deoxy-D-manno-octulosonate + 2,3,2'3'-Tetrakis(beta-hydroxymyristoyl)-D-glucosaminyl-1,6-beta-D-glucosamine 1,4'-bisphosphate → CMP + H+ + KDO-lipid IV(A)  (cytosol)
   Genes: WP_018716612.1

5. 3-deoxy-D-manno-octulosonic acid transferase (MOAT2), EC 2.4.99.13
   CMP-3-deoxy-D-manno-octulosonate + KDO-lipid IV(A) → CMP + H+ + KDO(2)-lipid IV(A)  (cytosol)
   Genes: WP_018716612.1

6. Endotoxin Synthesis (lauroyl transferase) (EDTXS1), EC 2.3.1.241
   Dodecanoyl-ACP (n-C12:0ACP) + KDO(2)-lipid IV(A) → Acyl carrier protein + KDO(2)-lipid IV(A) with laurate  (cytosol)
   Genes: WP_018716611.1

7. UDP-N-acetylglucosamine acyltransferase (UAGAAT), EC 2.3.1.129
   (R)-3-Hydroxytetradecanoyl-[acyl-carrier protein] + UDP-N-acetyl-D-glucosamine ⇌ Acyl carrier protein + UDP-3-O-(3-hydroxytetradecanoyl)-N-acetylglucosamine  (cytosol)
   Genes: WP_018718338.1 or (WP_018716763.1 and WP_018718338.1)

8. UDP-3-O-acetylglucosamine deacetylase (UHGADA), EC 3.5.1.108
   H2O + UDP-3-O-(3-hydroxytetradecanoyl)-N-acetylglucosamine → Acetate + UDP-3-O-(3-hydroxytetradecanoyl)-D-glucosamine  (cytosol)
   Genes: WP_018717669.1

9. UDP-3-O-(3-hydroxymyristoyl)glucosamine acyltransferase (U23GAAT), EC 2.3.1.191
   (R)-3-Hydroxytetradecanoyl-[acyl-carrier protein] + UDP-3-O-(3-hydroxytetradecanoyl)-D-glucosamine → Acyl carrier protein + H+ + UDP-2,3-bis(3-hydroxytetradecanoyl)glucosamine  (cytosol)
   Genes: WP_018718336.1

10. Lipid A disaccaride synthase (LPADSS), EC 2.4.1.182
   2,3-Bis(3-hydroxytetradecanoyl)-beta-D-glucosaminyl 1-phosphate + UDP-2,3-bis(3-hydroxytetradecanoyl)glucosamine → H+ + Lipid A Disaccharide + UDP  (cytosol)
   Genes: WP_018718339.1

11. Tetraacyldisaccharide 4'kinase (TDSK), EC 2.7.1.130
   ATP + Lipid A Disaccharide → ADP + H+ + 2,3,2'3'-Tetrakis(beta-hydroxymyristoyl)-D-glucosaminyl-1,6-beta-D-glucosamine 1,4'-bisphosphate  (cytosol)
   Genes: WP_018716776.1

12. UDP-sugar hydrolase (USHD), EC 3.6.1.54
   H2O + UDP-2,3-bis(3-hydroxytetradecanoyl)glucosamine → 2 H+ + 2,3-Bis(3-hydroxytetradecanoyl)-beta-D-glucosaminyl 1-phosphate + UMP  (cytosol)
   Genes: WP_018716933.1

13. Endotoxin Synthesis (myristoyl transferase) (EDTXS2), EC 2.3.1.243
   KDO(2)-lipid IV(A) with laurate + Myristoyl-ACP (n-C14:0ACP) → Acyl carrier protein + KDO(2)-lipid (A)  (cytosol)

14. Heptosyltransferase I (LPS core synthesis) (HEPT1), EC 2.4
   ADP-L-glycero-D-manno-heptose + KDO(2)-lipid (A) → ADP + H+ + Heptosyl-kdo2-lipidA  (cytosol)
   Genes: WP_018716607.1

15. Heptosyltransferase II (LPS core synthesis) (HEPT2), EC 2
   ADP-L-glycero-D-manno-heptose + Heptosyl-kdo2-lipidA → ADP + H+ + Heptosyl-heptosyl-kdo2-lipidA  (cytosol)

16. Glucosyltransferase (LPS core synthesis) (glucosyl-(1->4Hep1)-heptosyl-(1->3)-heptosyl-(1->5)-kdo2-lipidA) (GLCTR4)
   Heptosyl-heptosyl-kdo2-lipidA + UDPglucose → H+ + UDP + Glucosyl-heptosyl-heptosyl-kdo2-lipidA  (cytosol)

17. Heptosyltransferase (LPS core synthesis) (heptosyl-(1->3Hep2)-glucosyl-(1->4Hep1)-heptosyl-(1->3)-heptosyl-(1->5)-kdo2-lipidA) (HEPT5)
   ADP-L-glycero-D-manno-heptose + Glucosyl-heptosyl-heptosyl-kdo2-lipidA → ADP + H+ + Heptosyl-glucosyl-heptosyl-heptosyl-kdo2-lipidA  (cytosol)

18. Geobacter metallireucens modelified lipid A transport via ABC system (periplasm) (GM1LIPAabcpp)
   ATP [cytosol] + H2O [cytosol] + Heptosyl-glucosyl-heptosyl-heptosyl-kdo2-lipidA [cytosol] → ADP [cytosol] + H+ [cytosol] + Phosphate [cytosol] + Heptosyl-glucosyl-heptosyl-heptosyl-kdo2-lipidA [periplasm]
   Genes: WP_084594224.1

19. 4-amino-4-deoxy-L-arabinotransferase (LPS lipid A modification, periplasmic face of membrane)) (LA4NTGM1pp)
   Undecaprenyl phosphate-4-amino-4-deoxy-L-arabinose + Heptosyl-glucosyl-heptosyl-heptosyl-kdo2-lipidA → Undecaprenyl phosphate + 4-Amino-4-deoxy-L-arabinose modified core oligosaccharide lipid A (G. metallireducens, variant 1)  (periplasm)

20. G. metallireducens core lipid A transport via ABC system (periplasm to extracellular) (GM1LIPAabctex)
   ATP [cytosol] + H2O [cytosol] + 4-Amino-4-deoxy-L-arabinose modified core oligosaccharide lipid A (G. metallireducens, variant 1) [periplasm] → ADP [cytosol] + H+ [cytosol] + Phosphate [cytosol] + 4-Amino-4-deoxy-L-arabinose modified core oligosaccharide lipid A (G. metallireducens, variant 1) [extracellular space]

21. Undecaprenyl phosphate transport (cytoplasm to periplasm) (UDCPPtppi)
   Undecaprenyl phosphate [periplasm] → Undecaprenyl phosphate [cytosol]

22. LPS heptose kinase I (LPS core synthesis) (HEPK1)
   ATP + Heptosyl-heptosyl-kdo2-lipidA → ADP + H+ + Phospho-heptosyl-heptosyl-kdo2-lipidA  (cytosol)

23. Heptosyltransferase III (LPS core synthesis) (HEPT3)
   ADP-L-glycero-D-manno-heptose + Phospho-heptosyl-heptosyl-kdo2-lipidA → ADP + H+ + Heptosyl-phospho-heptosyl-heptosyl-kdo2-lipidA  (cytosol)

24. LPS heptose kinase II (LPS core synthesis) (HEPK2)
   ATP + Heptosyl-phospho-heptosyl-heptosyl-kdo2-lipidA → ADP + H+ + Phospho-heptosyl-phospho-heptosyl-heptosyl-kdo2-lipidA  (cytosol)

25. 3-deoxy-D-manno-octulosonic acid transferase III (LPS core biosynthesis) (MOAT3C)
   CMP-3-deoxy-D-manno-octulosonate + Phospho-heptosyl-phospho-heptosyl-heptosyl-kdo2-lipidA → CMP + H+ + Kdo-phospho-heptosyl-phospho-heptosyl-heptosyl-kdo2-lipidA  (cytosol)

26. Rhamnosyltransferase I (LPS core biosynthesis) (RHAT1)
   DTDP-L-rhamnose + Kdo-phospho-heptosyl-phospho-heptosyl-heptosyl-kdo2-lipidA → DTDP + H+ + Inner core oligosaccharide lipid A (E coli)  (cytosol)

27. Glucosyltransferase I (LPS core synthesis) (GLCTR1)
   Inner core oligosaccharide lipid A (E coli) + UDPglucose → Glucosyl-inner core oligosaccharide lipid A + H+ + UDP  (cytosol)
   Genes: WP_018716608.1

28. Galactosyltransferase I (LPS core synthesis) (GALT1)
   Glucosyl-inner core oligosaccharide lipid A + UDPglucose → Galactosyl-glucosyl-inner core oligosaccharide lipid A + H+ + UDP  (cytosol)
   Genes: WP_084594026.1

29. Glucosyltransferase II (LPS core synthesis) (GLCTR2)
   Galactosyl-glucosyl-inner core oligosaccharide lipid A + UDPglucose → Glucosyl-galactosyl-glucosyl-inner core oligosaccharide lipid A + H+ + UDP  (cytosol)

30. Glucosyltransferase III (LPS core synthesis) (GLCTR3)
   Glucosyl-galactosyl-glucosyl-inner core oligosaccharide lipid A + UDPglucose → Glucosyl-glucosyl-galactosyl-glucosyl-inner core oligosaccharide lipid A + H+ + UDP  (cytosol)
   Genes: WP_018718392.1

31. Heptosyltransferase IV (LPS core synthesis) (HEPT4), EC 2.4.1.56
   ADP-L-glycero-D-manno-heptose + Glucosyl-glucosyl-galactosyl-glucosyl-inner core oligosaccharide lipid A → ADP + Core oligosaccharide lipid A + H+  (cytosol)

32. Core oligosaccharide lipid A transport via ABC system (periplasm) (COLIPAabcpp)
   ATP [cytosol] + Core oligosaccharide lipid A [cytosol] + H2O [cytosol] → ADP [cytosol] + H+ [cytosol] + Phosphate [cytosol] + Core oligosaccharide lipid A [periplasm]
   Genes: WP_018716777.1

33. 4-amino-4-deoxy-L-arabinotransferase (LPS lipid A modification, periplasmic face of membrane)) (LA4NTpp)
   Core oligosaccharide lipid A + Undecaprenyl phosphate-4-amino-4-deoxy-L-arabinose → 4-Amino-4-deoxy-L-arabinose modified core oligosaccharide lipid A + Undecaprenyl phosphate  (periplasm)
   Genes: WP_018717397.1

34. Arabinose modified core oligosaccharide lipid A transport via vector (periplasm to extracellular) (ACOLIPAtex)
   4-Amino-4-deoxy-L-arabinose modified core oligosaccharide lipid A [periplasm] → 4-Amino-4-deoxy-L-arabinose modified core oligosaccharide lipid A [extracellular space]

35. Lipid A transport via ABC system (periplasm) (LIPAabcpp)
   ATP [cytosol] + H2O [cytosol] + KDO(2)-lipid (A) [cytosol] → ADP [cytosol] + H+ [cytosol] + Phosphate [cytosol] + KDO(2)-lipid (A) [periplasm]
   Genes: WP_018716777.1 or WP_084594224.1

36. Lipid A transport via vector (periplasm to extracellular) (LIPAtex)
   KDO(2)-lipid (A) [periplasm] → KDO(2)-lipid (A) [extracellular space]

37. Endotoxin Synthesis (palmitoleoyl ACP) (EDTXS3)
   Cis-hexadec-9-enoyl-[acyl-carrier protein] (n-C16:1) + KDO(2)-lipid IV(A) → Acyl carrier protein + KDO(2)-lipid IV(A) with palmitoleoyl  (cytosol)
   Genes: WP_018716611.1

38. Endotoxin Synthesis (myristoyl transferase) (EDTXS4)
   KDO(2)-lipid IV(A) with palmitoleoyl + Myristoyl-ACP (n-C14:0ACP) → Acyl carrier protein + Cold adapted KDO(2)-lipid (A)  (cytosol)

39. Lipid (cold) A transport via ABC system (periplasm) (LIPACabcpp)
   ATP [cytosol] + H2O [cytosol] + Cold adapted KDO(2)-lipid (A) [cytosol] → ADP [cytosol] + H+ [cytosol] + Phosphate [cytosol] + Cold adapted KDO(2)-lipid (A) [periplasm]
   Genes: WP_018716777.1

40. Cold lipid A transport via vector (periplasm to extracellular) (CLIPAtex)
   Cold adapted KDO(2)-lipid (A) [periplasm] → Cold adapted KDO(2)-lipid (A) [extracellular space]

41. Sedoheptulose 7-phosphate isomerase (S7PI), EC 5.3.1.28
   Sedoheptulose 7-phosphate → D-Glycero-D-manno-heptose 7-phosphate  (cytosol)
   Genes: WP_018717649.1

42. D-glycero-D-manno-heptose 7-phosphate kinase (GMHEPK)
   ATP + D-Glycero-D-manno-heptose 7-phosphate → ADP + D-Glycero-D-manno-heptose 1,7-bisphosphate + H+  (cytosol)
   Genes: WP_018716610.1

43. D-glycero-D-manno-heptose 1,7-bisphosphate phosphatase (GMHEPPA)
   D-Glycero-D-manno-heptose 1,7-bisphosphate + H2O → D-Glycero-D-manno-heptose 1-phosphate + Phosphate  (cytosol)
   Genes: WP_018716622.1

44. D-glycero-D-manno-hepose 1-phosphate adenyltransferase (GMHEPAT), EC 2.7.7.70
   ATP + D-Glycero-D-manno-heptose 1-phosphate + H+ → ADP-D-glycero-D-manno-heptose + Diphosphate  (cytosol)
   Genes: WP_018716610.1

45. ADP-D-glycero-D-manno-heptose epimerase (AGMHE), EC 5.1.3.20
   ADP-D-glycero-D-manno-heptose → ADP-L-glycero-D-manno-heptose  (cytosol)

46. UDP-glucuronate C-4'' decarboxylase (UDPGDC), EC 1.1.1.305
   NAD+ + UDP-D-glucuronate → CO2 + NADH + UDP-4-keto-pyranose  (cytosol)

47. UDP-4''-ketopentose:UDP-4-amino-4-deoxy-L-arabinose aminotransferase (UDPKAAT), EC 2.6.1.87
   L-Glutamate + UDP-4-keto-pyranose ⇌ 2-Oxoglutarate + Uridine 5''-diphospho-{beta}-4-deoxy-4-amino-L-arabinose  (cytosol)
   Genes: WP_018716304.1

48. Transport (cytoplasm to periplasm) (ULA4Ntppi)
   Undecaprenyl phosphate-4-amino-4-deoxy-L-arabinose [cytosol] → Undecaprenyl phosphate-4-amino-4-deoxy-L-arabinose [periplasm]